Organism: Mycobacterium nonchromogenicum. Proteins placed by automatic annotation (unreviewed entries).

Member: 5-amino-6-(D-ribitylamino)uracil--L-tyrosine 4-hydroxyphenyl transferase (EC 2.5.1.147); 7,8-didemethyl-8-hydroxy-5-deazariboflavin synthase (EC 4.3.1.32). Genes: fbiC (AWC18_16145, A0A1X1Z4G7)
  5-amino-6-(D-ribitylamino)uracil + L-tyrosine + S-adenosyl-L-methionine = 5-amino-5-(4-hydroxybenzyl)-6-(D-ribitylimino)-5,6-dihydrouracil + 2-iminoacetate + 5'-deoxyadenosine + L-methionine + H(+) [RHEA:55200]
  5-amino-5-(4-hydroxybenzyl)-6-(D-ribitylimino)-5,6-dihydrouracil + S-adenosyl-L-methionine = 7,8-didemethyl-8-hydroxy-5-deazariboflavin + 5'-deoxyadenosine + L-methionine + NH4(+) + H(+) [RHEA:55204]

Pathway: coenzyme F0 biosynthesis (cofactor biosynthesis) in Mycobacterium nonchromogenicum.
